# RNA polymerase - Paraperibacillus marinus
KEGG pathway pmaf03020
Organism: Paraperibacillus marinus (Prokaryotes > Bacteria > Bacilli > Paraperibacillus)
The steps and any description are KEGG's general ones. This genome's genes are matched to them by orthology.
Only part of this genome's gene assignments is listed here.
Class: Genetic Information Processing > Transcription

[Genes]
- rpoB (V1498_00630): DNA-directed RNA polymerase subunit beta [K03043; EC 2.7.7.6]
- rpoC (V1498_00635): DNA-directed RNA polymerase subunit beta' [K03046; EC 2.7.7.6]
- rpoE (V1498_21210): DNA-directed RNA polymerase subunit delta [K03048]
- rpoZ (V1498_14650): DNA-directed RNA polymerase subunit omega [K03060; EC 2.7.7.6]
